# Carbon fixation pathways in prokaryotes - Bacteroides thetaiotaomicron VPI-5482
KEGG pathway bth00720
Organism: Bacteroides thetaiotaomicron VPI-5482 (Prokaryotes > Bacteria > Bacteroidota > Bacteroides)
Projected from a reference pathway through KEGG orthologs, so not all of it need apply to this organism.
Class: Metabolism > Energy metabolism

Carbon fixation is an important pathway for autotrophs living in various environments. Plants and cyanobacteria fix CO2 as organic compounds using solar energy mainly by the reductive pentose phosphate cycle (also called Calvin cycle, Calvin-Benson cycle, or Calvin-Benson-Bassham cycle). There are, at least, five additional carbon fixation pathways known to exist in autotrophic bacteria and archaea, which differ in reducing compounds, energy source, and oxygen sensitivity of enzymes. (i) The reductive citric acid cycle (Arnon-Buchanan cycle) is found in microaerophiles and anaerobes, such as green sulfur bacteria. In one complete turn of this cycle, four molecules of CO2 are fixed by the enzymes that are sensitive to oxygen, resulting in the production of one molecule of oxaloacetate, which is itself an intermediate of the cycle. (ii) The reductive acetyl-CoA pathway (Wood-Ljungdahl pathway) is found in strictly anaerobic bacteria and archaea (Proteobacteria, Planctomycetes, Spirochaetes, and Euryarchaeota), some of which are methane-forming. A bifunctional enzyme, carbon monoxide dehydrogenase/acetyl-CoA synthase, catalyzes the reactions from CO2 to CO and from CO2 to a methyl group, and then to generate acetyl-CoA. (iii) The 3-hydroxypropionate bicycle is found in some green non-sulphur bacteria of the family Chloroflexaceae. In one complete turn of this bicycle, three molecules of bicarbonate are converted into one molecule of pyruvate. In addition, this bicycle provides the secondary benefit of useful intermediates for biosynthesis: acetyl-CoA, glyoxylate, and succinyl-CoA. (iv) The hydroxypropionate-hydroxybutyrate cycle is found in aerobic Crenarchaeota, Acidianus, Metallosphaera, and Sulfolobales. Some of the intermediates and the carboxylation reactions are the same as in the 3-hydroxypropionate bicycle. One complete turn of this cycle generates two molecules of acetyl-CoA, one of which is reutilized in the the cycle and the other is removed for cell material biosynthesis. (v) The dicarboxylate-hydroxybutyrate cycle was named after its intermediates: succinate (a kind of dicarboxylate) and hydroxybutyrate. This cycle has been found only in Ignicoccus hospitals, a strictly anaerobic hyperthermophilic archaea. Recent genome study suggests that this cycle may exist in Desulfurococcales (to which Ignicoccus belongs) and Thermoproteales (a taxon close to the origin of archaea). The first half of the cycle, from acetyl-CoA to succinate-CoA, corresponds to the reductive citric acid cycle and the latter half of the cycle, from succinate-CoA to two molecules of acetyl-CoA, corresponds to the hydroxypropionate-hydroxybutyrate cycle.

Phosphate acetyltransferase-acetate kinase pathway, acetyl-CoA => acetate (module M00579, complete in this genome):
Step 1: Acetyl-CoA <=> Acetyl phosphate. Acetyl-CoA + Orthophosphate <=> CoA + Acetyl phosphate (R00230, EC 2.3.1.8). Catalysed by phosphate acetyltransferase: BT_3692.
Step 2: Acetyl phosphate <=> Acetate. ATP + Acetate <=> ADP + Acetyl phosphate (R00315, EC 2.7.2.1). Catalysed by acetate kinase: BT_3693.

Reductive citrate cycle (Arnon-Buchanan cycle) (module M00173, partly present):
Step 1: Acetyl-CoA => Pyruvate. 2 Reduced ferredoxin + Acetyl-CoA + CO2 + 2 H+ <=> 2 Oxidized ferredoxin + Pyruvate + CoA (R01196, EC 1.2.7.1, 1.2.7.11). Catalysed by 2-oxoglutarate/2-oxoacid ferredoxin oxidoreductase subunit alpha: BT_0331, BT_2836; 2-oxoglutarate/2-oxoacid ferredoxin oxidoreductase subunit beta: BT_0330, BT_2837; pyruvate-ferredoxin/flavodoxin oxidoreductase: BT_1747. Alternatively: Pyruvate + CoA + Oxidized flavodoxin <=> Acetyl-CoA + CO2 + Reduced flavodoxin (R10866, EC 1.2.8.1). Catalysed by pyruvate-ferredoxin/flavodoxin oxidoreductase: BT_1747.
Step 2: Pyruvate => Phosphoenolpyruvate. ATP + Pyruvate + Orthophosphate <=> AMP + Phosphoenolpyruvate + Diphosphate (R00206, EC 2.7.9.1). Catalysed by pyruvate, orthophosphate dikinase: BT_0644.
Step 3: Phosphoenolpyruvate => Oxaloacetate. Reaction R00345. No gene is listed for this step.
* Alternative to steps 2-3: Pyruvate => Oxaloacetate. ATP + Pyruvate + HCO3- <=> ADP + Orthophosphate + Oxaloacetate (R00344, EC 6.4.1.1). Catalysed by pyruvate carboxylase subunit B: BT_1196, BT_1697.
Step 4: Oxaloacetate => (S)-Malate. (S)-Malate + NAD+ <=> Oxaloacetate + NADH + H+ (R00342, EC 1.1.1.37). Catalysed by malate dehydrogenase: BT_2510, BT_3911.
Step 5: (S)-Malate <=> Fumarate. (S)-Malate <=> Fumarate + H2O (R01082, EC 4.2.1.2). Catalysed by fumarate hydratase, class I: BT_2256.
Step 6: Fumarate <=> Succinate. Quinone + Succinate <=> Hydroquinone + Fumarate (R02164, EC 1.3.5.1). Catalysed by succinate dehydrogenase flavoprotein subunit: BT_3054; succinate dehydrogenase iron-sulfur subunit: BT_3055; succinate dehydrogenase cytochrome b subunit: BT_3053.
Step 7: Succinate => Succinyl-CoA. ATP + Succinate + CoA <=> ADP + Orthophosphate + Succinyl-CoA (R00405, EC 6.2.1.5). Catalysed by succinyl-CoA synthetase alpha subunit: BT_0787; succinyl-CoA synthetase beta subunit: BT_0788.
Step 8: Succinyl-CoA => 2-Oxoglutarate. 2 Reduced ferredoxin + Succinyl-CoA + CO2 + 2 H+ <=> 2 Oxidized ferredoxin + 2-Oxoglutarate + CoA (R01197, EC 1.2.7.11, 1.2.7.3). Catalysed by 2-oxoglutarate/2-oxoacid ferredoxin oxidoreductase subunit alpha: BT_0331, BT_2836; 2-oxoglutarate/2-oxoacid ferredoxin oxidoreductase subunit beta: BT_0330, BT_2837; 2-oxoglutarate ferredoxin oxidoreductase subunit delta: BT_0333; 2-oxoglutarate ferredoxin oxidoreductase subunit gamma: BT_0329.
Step 9: 2-Oxoglutarate => Isocitrate. Isocitrate + NADP+ <=> 2-Oxoglutarate + CO2 + NADPH + H+ (R00267, EC 1.1.1.42). Catalysed by isocitrate dehydrogenase: BT_2071.
Step 10: Isocitrate => cis-Aconitate. Isocitrate <=> cis-Aconitate + H2O (R01900, EC 4.2.1.3). Catalysed by aconitate hydratase: BT_2072.
Step 11: cis-Aconitate => Citrate. Citrate <=> cis-Aconitate + H2O (R01325, EC 4.2.1.3). Catalysed by aconitate hydratase: BT_2072.
Step 12: Citrate => (3S)-Citryl-CoA. Reaction R01322. No gene is listed for this step.
Step 13: (3S)-Citryl-CoA => Oxaloacetate + Acetyl-CoA. Reaction R00354. No gene is listed for this step.

Further reactions:
* Acetyl-CoA => Malonyl-CoA. ATP + Acetyl-CoA + HCO3- <=> ADP + Orthophosphate + Malonyl-CoA (R00742, EC 6.4.1.2). Catalysed by acetyl-CoA carboxylase, biotin carboxylase subunit: BT_1449, BT_1915.
* (S)-Methylmalonyl-CoA => (R)-Methylmalonyl-CoA. (R)-Methylmalonyl-CoA <=> (S)-Methylmalonyl-CoA (R02765, EC 5.1.99.1). Catalysed by methylmalonyl-CoA/ethylmalonyl-CoA epimerase: BT_1685.
* (R)-Methylmalonyl-CoA <=> Succinyl-CoA (R00833, EC 5.4.99.2). Catalysed by methylmalonyl-CoA mutase: BT_2090, BT_2091.
* Formate + Tetrahydrofolate => 10-Formyltetrahydrofolate. Tetrahydrofolate + Formate + ATP <=> ADP + Orthophosphate + 10-Formyltetrahydrofolate (R00943, EC 6.3.4.3). Catalysed by formate--tetrahydrofolate ligase: BT_0737.
* 10-Formyltetrahydrofolate => 5,10-Methenyltetrahydrofolate. 5,10-Methenyltetrahydrofolate + H2O <=> 10-Formyltetrahydrofolate + H+ (R01655, EC 3.5.4.9). Catalysed by methylenetetrahydrofolate dehydrogenase (NADP+) / methenyltetrahydrofolate cyclohydrolase: BT_1607; methenyltetrahydrofolate cyclohydrolase: BT_2691.
* 5,10-Methenyltetrahydrofolate => 5,10-Methylenetetrahydrofolate. 5,10-Methylenetetrahydrofolate + NADP+ <=> 5,10-Methenyltetrahydrofolate + NADPH (R01220, EC 1.5.1.5). Catalysed by methylenetetrahydrofolate dehydrogenase (NADP+) / methenyltetrahydrofolate cyclohydrolase: BT_1607.
* 5,10-Methylenetetrahydrofolate => 5-Methyltetrahydrofolate. 5-Methyltetrahydrofolate + NAD+ <=> 5,10-Methylenetetrahydrofolate + NADH + H+ (R07168, EC 1.5.1.54). Catalysed by methylenetetrahydrofolate reductase (NADH): BT_3821.
* Acetate => Acetyl-CoA. ATP + Acetate + CoA <=> AMP + Diphosphate + Acetyl-CoA (R00235, EC 6.2.1.1). Catalysed by acetyl-CoA synthetase: BT_3755.

Modules complete in this genome:
* Phosphate acetyltransferase-acetate kinase pathway, acetyl-CoA => acetate (M00579)
